Pathway: Terpenoid backbone biosynthesis - Streptococcus oralis
KEGG pathway sor00900
Organism: Streptococcus oralis (Prokaryotes > Bacteria > Bacilli > Streptococcus)
Projected from a reference pathway through KEGG orthologs, so not all of it need apply to this organism.
Class: Metabolism > Metabolism of terpenoids and polyketides

C10-C20 isoprenoid biosynthesis, bacteria (module M00364, complete in this genome):
1. Dimethylallyl diphosphate + Isopentenyl diphosphate => Geranyl diphosphate. Dimethylallyl diphosphate + Isopentenyl diphosphate <=> Diphosphate + Geranyl diphosphate (R01658, EC 2.5.1.1). Catalysed by geranylgeranyl diphosphate synthase, type II: ispA (SOR_0858).
2. Geranyl diphosphate + Isopentenyl diphosphate => trans,trans-Farnesyl diphosphate. Geranyl diphosphate + Isopentenyl diphosphate <=> Diphosphate + trans,trans-Farnesyl diphosphate (R02003, EC 2.5.1.10). Catalysed by geranylgeranyl diphosphate synthase, type II: ispA.
3. trans,trans-Farnesyl diphosphate + Isopentenyl diphosphate => Geranylgeranyl diphosphate. trans,trans-Farnesyl diphosphate + Isopentenyl diphosphate <=> Diphosphate + Geranylgeranyl diphosphate (R02061, EC 2.5.1.29). Catalysed by geranylgeranyl diphosphate synthase, type II: ispA.

C5 isoprenoid biosynthesis, mevalonate pathway (module M00095, partly present):
1. Acetyl-CoA <=> Acetoacetyl-CoA. 2 Acetyl-CoA <=> CoA + Acetoacetyl-CoA (R00238, EC 2.3.1.9). Catalysed by acetyl-CoA C-acetyltransferase: SOR_1947.
2. Acetoacetyl-CoA + Acetyl-CoA => (S)-3-Hydroxy-3-methylglutaryl-CoA. (S)-3-Hydroxy-3-methylglutaryl-CoA + CoA <=> Acetyl-CoA + H2O + Acetoacetyl-CoA (R01978, EC 2.3.3.10). Catalysed by hydroxymethylglutaryl-CoA synthase: SOR_1537.
3. (S)-3-Hydroxy-3-methylglutaryl-CoA => (R)-Mevalonate. Reaction R02082. No gene is listed for this step.
4. (R)-Mevalonate => (R)-5-Phosphomevalonate. ATP + (R)-Mevalonate <=> ADP + (R)-5-Phosphomevalonate (R02245, EC 2.7.1.36). Catalysed by mevalonate kinase: SOR_1631.
5. (R)-5-Phosphomevalonate => (R)-5-Diphosphomevalonate. ATP + (R)-5-Phosphomevalonate <=> ADP + (R)-5-Diphosphomevalonate (R03245, EC 2.7.4.2). Catalysed by phosphomevalonate kinase: SOR_1629.
6. (R)-5-Diphosphomevalonate => Isopentenyl diphosphate. ATP + (R)-5-Diphosphomevalonate <=> ADP + Orthophosphate + Isopentenyl diphosphate + CO2 (R01121, EC 4.1.1.33). Catalysed by diphosphomevalonate decarboxylase: SOR_1630.
7. Isopentenyl diphosphate <=> Dimethylallyl diphosphate (R01123, EC 5.3.3.2). Catalysed by isopentenyl-diphosphate Delta-isomerase: SOR_1628.

Further reactions:
* (S)-3-Hydroxy-3-methylglutaryl-CoA <=> (R)-Mevalonate. (R)-Mevalonate + CoA + 2 NAD+ <=> (S)-3-Hydroxy-3-methylglutaryl-CoA + 2 NADH + 2 H+ (R02081, EC 1.1.1.88). Catalysed by hydroxymethylglutaryl-CoA reductase: SOR_1536.
* trans,trans-Farnesyl diphosphate => di-trans,poly-cis-Undecaprenyl diphosphate. trans,trans-Farnesyl diphosphate + 8 Isopentenyl diphosphate <=> di-trans,poly-cis-Undecaprenyl diphosphate + 8 Diphosphate (R06447, EC 2.5.1.31). Catalysed by undecaprenyl diphosphate synthase: uppS (SOR_1731).

Modules complete in this genome:
* C10-C20 isoprenoid biosynthesis, bacteria (M00364)
